# Folate biosynthesis - Acetobacter senegalensis
KEGG pathway asz00790
Organism: Acetobacter senegalensis (Prokaryotes > Bacteria > Alphaproteobacteria > Acetobacter)
Derived from the reference map by orthology, which does not show that the pathway is active here.
Class: Metabolism > Metabolism of cofactors and vitamins

## PreQ1 biosynthesis, GTP => 7-Aminomethyl-7-deazaguanine (module M00988, complete in this genome)
Step 1: GTP => Formamidopyrimidine nucleoside triphosphate. GTP + H2O <=> Formamidopyrimidine nucleoside triphosphate (R00428, EC 3.5.4.16). Catalysed by GTP cyclohydrolase IA: folE (ASN_486).
Step 2: Formamidopyrimidine nucleoside triphosphate => 2,5-Diaminopyrimidine nucleoside triphosphate. Formamidopyrimidine nucleoside triphosphate + H2O <=> 2,5-Diaminopyrimidine nucleoside triphosphate + Formate (R05046, EC 3.5.4.16). Catalysed by GTP cyclohydrolase IA: folE.
Step 3: 2,5-Diaminopyrimidine nucleoside triphosphate <=> 2,5-Diamino-6-(5'-triphosphoryl-3',4'-trihydroxy-2'-oxopentyl)-amino-4-oxopyrimidine (R05048, EC 3.5.4.16). Catalysed by GTP cyclohydrolase IA: folE.
Step 4: 2,5-Diamino-6-(5'-triphosphoryl-3',4'-trihydroxy-2'-oxopentyl)-amino-4-oxopyrimidine => 7,8-Dihydroneopterin 3'-triphosphate. 7,8-Dihydroneopterin 3'-triphosphate + H2O <=> 2,5-Diamino-6-(5'-triphosphoryl-3',4'-trihydroxy-2'-oxopentyl)-amino-4-oxopyrimidine (R04639, EC 3.5.4.16). Catalysed by GTP cyclohydrolase IA: folE.
Step 5: 7,8-Dihydroneopterin 3'-triphosphate => 6-Carboxy-5,6,7,8-tetrahydropterin. 7,8-Dihydroneopterin 3'-triphosphate + H2O <=> 6-Carboxy-5,6,7,8-tetrahydropterin + Acetaldehyde + Triphosphate (R09959, EC 4.1.2.50). Catalysed by 6-pyruvoyltetrahydropterin/6-carboxytetrahydropterin synthase: ASN_3702.
Step 6: 6-Carboxy-5,6,7,8-tetrahydropterin => 7-Carboxy-7-carbaguanine. 6-Carboxy-5,6,7,8-tetrahydropterin <=> 7-Carboxy-7-carbaguanine + Ammonia (R10002, EC 4.3.99.3). Catalysed by 7-carboxy-7-deazaguanine synthase: ASN_3700.
Step 7: 7-Carboxy-7-carbaguanine => 7-Cyano-7-carbaguanine. 2 ATP + Ammonia + 7-Carboxy-7-carbaguanine <=> 2 AMP + 2 Diphosphate + 7-Cyano-7-carbaguanine (R09978, EC 6.3.4.20). Catalysed by 7-cyano-7-deazaguanine synthase: exsB (ASN_3701).
Step 8: 7-Cyano-7-carbaguanine => 7-Aminomethyl-7-carbaguanine. 7-Aminomethyl-7-carbaguanine + 2 NADP+ <=> 7-Cyano-7-carbaguanine + 2 NADPH + 2 H+ (R07605, EC 1.7.1.13). Catalysed by 7-cyano-7-deazaguanine reductase: queF (ASN_1471).

## Molybdenum cofactor biosynthesis, GTP => molybdenum cofactor (module M00880, complete in this genome)
Step 1: GTP => (8S)-3',8-Cyclo-7,8-dihydroguanosine 5'-triphosphate. GTP + S-Adenosyl-L-methionine + Reduced acceptor <=> (8S)-3',8-Cyclo-7,8-dihydroguanosine 5'-triphosphate + 5'-Deoxyadenosine + L-Methionine + Acceptor (R09394, EC 4.1.99.22). Catalysed by GTP 3',8-cyclase: moaA (ASN_529), moaA (ASN_3741).
Step 2: (8S)-3',8-Cyclo-7,8-dihydroguanosine 5'-triphosphate => Precursor Z. (8S)-3',8-Cyclo-7,8-dihydroguanosine 5'-triphosphate + H2O <=> Precursor Z + Diphosphate (R11372, EC 4.6.1.17). Catalysed by cyclic pyranopterin monophosphate synthase: moaC (ASN_3630).
Step 3: Precursor Z => Molybdopterin. Precursor Z + 2 Thiocarboxy-[sulfur-carrier protein] <=> Molybdopterin + 2 Sulfur-carrier protein (R09395, EC 2.8.1.12). Catalysed by molybdopterin synthase catalytic subunit: moaE (ASN_3777).
Step 4: Molybdopterin => Adenylated molybdopterin. ATP + Molybdopterin <=> Diphosphate + Adenylated molybdopterin (R09726, EC 2.7.7.75). Catalysed by molybdopterin adenylyltransferase: moaB (ASN_491).
Step 5: Adenylated molybdopterin => Molybdoenzyme molybdenum cofactor. Adenylated molybdopterin + Molybdate <=> Molybdoenzyme molybdenum cofactor + AMP + H2O (R09735, EC 2.10.1.1). Catalysed by molybdopterin molybdotransferase: moeA (ASN_3770), moeA (ASN_3407).

## Tetrahydrofolate biosynthesis, GTP => THF (module M00126, partly present)
Step 1: GTP => Formamidopyrimidine nucleoside triphosphate. Reaction R00428 (folE), as in step 1 of module M00988.
Step 2: Formamidopyrimidine nucleoside triphosphate => 2,5-Diaminopyrimidine nucleoside triphosphate. Reaction R05046 (folE), as in step 2 of module M00988.
Step 3: 2,5-Diaminopyrimidine nucleoside triphosphate => 2,5-Diamino-6-(5'-triphosphoryl-3',4'-trihydroxy-2'-oxopentyl)-amino-4-oxopyrimidine. Reaction R05048 (folE), as in step 3 of module M00988.
Step 4: 2,5-Diamino-6-(5'-triphosphoryl-3',4'-trihydroxy-2'-oxopentyl)-amino-4-oxopyrimidine => 7,8-Dihydroneopterin 3'-triphosphate. Reaction R04639 (folE), as in step 4 of module M00988.
Step 5: 7,8-Dihydroneopterin 3'-triphosphate => Dihydroneopterin phosphate. Reaction R04638. No gene is listed for this step.
Step 6: Dihydroneopterin phosphate => 7,8-Dihydroneopterin. Reaction R04621. No gene is listed for this step.
- Alternative to steps 5-6: 7,8-Dihydroneopterin 3'-triphosphate => 7,8-Dihydroneopterin. 7,8-Dihydroneopterin 3'-triphosphate + 3 H2O <=> 7,8-Dihydroneopterin + 3 Orthophosphate (R04620, EC 3.1.3.1). Catalysed by alkaline phosphatase D: phoD (ASN_550).
Step 7: 7,8-Dihydroneopterin => 6-(Hydroxymethyl)-7,8-dihydropterin. 7,8-Dihydroneopterin <=> Glycolaldehyde + 6-(Hydroxymethyl)-7,8-dihydropterin (R03504, EC 4.1.2.25). Catalysed by 7,8-dihydroneopterin aldolase/epimerase/oxygenase: folB (ASN_1561).
Step 8: 6-(Hydroxymethyl)-7,8-dihydropterin => 6-Hydroxymethyl-7,8-dihydropterin diphosphate. ATP + 6-(Hydroxymethyl)-7,8-dihydropterin <=> AMP + 6-Hydroxymethyl-7,8-dihydropterin diphosphate (R03503, EC 2.7.6.3). Catalysed by 2-amino-4-hydroxy-6-hydroxymethyldihydropteridine diphosphokinase: folK (ASN_2847).
Step 9: From the product of step 7: 6-(Hydroxymethyl)-7,8-dihydropterin => Dihydropteroate. 6-(Hydroxymethyl)-7,8-dihydropterin + 4-Aminobenzoate <=> Dihydropteroate + H2O (R03066, EC 2.5.1.15). Catalysed by dihydropteroate synthase: folP (ASN_1706).
Step 10: From the product of step 8: 6-Hydroxymethyl-7,8-dihydropterin diphosphate => Dihydropteroate. 6-Hydroxymethyl-7,8-dihydropterin diphosphate + 4-Aminobenzoate <=> Diphosphate + Dihydropteroate (R03067, EC 2.5.1.15). Catalysed by dihydropteroate synthase: folP.
Step 11: Dihydropteroate => Dihydrofolate. ATP + Dihydropteroate + L-Glutamate <=> ADP + Orthophosphate + Dihydrofolate (R02237, EC 6.3.2.12, 6.3.2.17). Catalysed by dihydrofolate synthase / folylpolyglutamate synthase: folC (ASN_1717).
Step 12: Dihydrofolate <=> Tetrahydrofolate. Reaction R00936 or R00939. No gene is listed for this step.

## Further reactions
- GTP => 2,5-Diamino-6-(5-phospho-D-ribosylamino)pyrimidin-4(3H)-one. GTP + 4 H2O <=> Formate + 2,5-Diamino-6-(5-phospho-D-ribosylamino)pyrimidin-4(3H)-one + 2 Orthophosphate (R00425, EC 3.5.4.25). Catalysed by 3,4-dihydroxy 2-butanone 4-phosphate synthase / GTP cyclohydrolase II: ASN_507.
- 7,8-Dihydroneopterin 3'-triphosphate => 6-Pyruvoyltetrahydropterin. 7,8-Dihydroneopterin 3'-triphosphate <=> 6-Pyruvoyltetrahydropterin + Triphosphate (R04286, EC 4.2.3.12). Catalysed by 6-pyruvoyltetrahydropterin/6-carboxytetrahydropterin synthase: ASN_3702.
- 7,8-Dihydroneopterin => 7,8-Dihydroxanthopterin. 7,8-Dihydroneopterin + Oxygen <=> 7,8-Dihydroxanthopterin + Formate + Glycolaldehyde (R11037, EC 1.13.11.81). Catalysed by 7,8-dihydroneopterin aldolase/epimerase/oxygenase: folB.
- 7,8-Dihydroneopterin <=> 7,8-Dihydromonapterin (R11073, EC 5.1.99.8). Catalysed by 7,8-dihydroneopterin aldolase/epimerase/oxygenase: folB.
- Tetrahydrofolate <=> THF-L-glutamate. ATP + Tetrahydrofolate + L-Glutamate <=> ADP + Orthophosphate + THF-L-glutamate (R00942, EC 6.3.2.17). Catalysed by dihydrofolate synthase / folylpolyglutamate synthase: folC.
- Molybdoenzyme molybdenum cofactor => Guanylyl molybdenum cofactor. Molybdoenzyme molybdenum cofactor + GTP <=> Guanylyl molybdenum cofactor + Diphosphate (R11581, EC 2.7.7.77). Catalysed by molybdenum cofactor guanylyltransferase: mobA (ASN_1921).
- Chorismate => 4-Amino-4-deoxychorismate. Chorismate + L-Glutamine <=> 4-Amino-4-deoxychorismate + L-Glutamate (R01716, EC 2.6.1.85). Catalysed by para-aminobenzoate synthetase component I: pabB (ASN_673).
- THF-polyglutamate <=> THF-polyglutamate. ATP + THF-polyglutamate(n) + L-Glutamate <=> ADP + Orthophosphate + THF-polyglutamate(n+1) (R04241, EC 6.3.2.17). Catalysed by dihydrofolate synthase / folylpolyglutamate synthase: folC.

## Modules complete in this genome
- Molybdenum cofactor biosynthesis, GTP => molybdenum cofactor (M00880)
- PreQ1 biosynthesis, GTP => 7-Aminomethyl-7-deazaguanine (M00988)
